EMBL GEMs Xanthomonas campestris pv campestris str ATCC 33913: Glyoxylate Metabolism
Organism: Xanthomonas campestris pv campestris str ATCC 33913
3 reactions and 2 genes.
The model file names no subsystems; reactions are grouped by the subsystem or pathway that their identifiers have in BiGG, VMH, KEGG or MetaCyc, so a group may be only a fragment of its pathway.

reaction | equation | compartment | EC | gene rule | PMID
GLYCK: Glycerate kinase | ATP + (R)-Glycerate → 3-Phospho-D-glycerate + ADP + H+ | cytosol | 2.7.1.31 | NP_639560.1 | -
GLYCLTDx: Glycolate dehydrogenase (NAD) | Glyoxylate + H+ + NADH → Glycolate + NAD+ | cytosol | 1.1.1.79 | NP_637898.1 | -
GLYCLTDy: Glycolate dehydrogenase (NADP) | Glyoxylate + H+ + NADPH → Glycolate + NADP+ | cytosol | 1.1.1.79 | NP_637898.1 | -